Organism: Actinocatenispora sera. Proteins placed by automatic annotation (unreviewed entries).

Member: glucose-1-phosphate adenylyltransferase (EC 2.7.7.27). Genes: glgC (Asera_31000, A0A810L2Z0)
  alpha-D-glucose 1-phosphate + ATP + H(+) = ADP-alpha-D-glucose + diphosphate [RHEA:12120]
Member: maltokinase (EC 2.7.1.175). Genes: mak (Asera_53510, A0A810L7F0)
  D-maltose + ATP = alpha-maltose 1-phosphate + ADP + H(+) [RHEA:31915]
Other members. Genes: glgB (Asera_53570, A0A810L7V2)

Pathway: glycogen biosynthesis (glycan biosynthesis) in Actinocatenispora sera.
